A KEGG organism pathway
Organism: Callithrix jacchus (white-tufted-ear marmoset) (Eukaryotes > Animals > Mammals > Primates)
Genes are placed on KEGG's reference pathway by orthology. The organism may not use every step.

Interactions and regulation (reference wiring, genes placed by orthology)
RET/CCDC6/NCOA4 acts indirectly on HRAS group (HRAS, KRAS, NRAS, 108591807 [NRAS]).
HRAS group activates BRAF.
BRAF activates MAP2K1/MAP2K2 by phosphorylation.
MAP2K1/MAP2K2 activates MAPK1/MAPK3 by phosphorylation.
NTRK1 group (NTRK1, TPM3, TPR, TFG, LOC100386874, 100393965 [TPM3]) acts indirectly on HRAS group.
PPARG/PAX8 binds RXRA/RXRB/RXRG.
TP53 has lost its interaction with CDKN1A, GADD45A/GADD45G/GADD45B, BAX, BAK1, DDB2 and POLK.
CTNNB1 dissociates from CDH1.
CTNNB1 activates TCF7 group (TCF7, TCF7L1, TCF7L2, LEF1, 100385633 [TCF7L1]).
TCF7 group induces expression of MYC and CCND1/100399312 [CCND1].

Genes
CTNNB1 (100395047): catenin beta-1 isoform X1 [K02105]
BAX (100391322): apoptosis regulator BAX isoform X1 [K02159]
TCF7 (100399154): transcription factor 7 isoform X2 [K02620]
HRAS (100406017): GTPase HRas [K02833]
NTRK1 (103789024): LOW QUALITY PROTEIN: high affinity nerve growth factor receptor [K03176; EC 2.7.10.1]
POLK (100403269): DNA polymerase kappa isoform X1 [K03511; EC 2.7.7.7]
BRAF (100403091): serine/threonine-protein kinase B-raf isoform X2 [K04365; EC 2.7.11.1]
MAP2K1 (100387394): dual specificity mitogen-activated protein kinase kinase 1 isoform X1 [K04368; EC 2.7.12.2]
MAP2K2 (100393991): dual specificity mitogen-activated protein kinase kinase 2 [K04369; EC 2.7.12.2]
MAPK1 (100400700): mitogen-activated protein kinase 1 [K04371; EC 2.7.11.24]
MAPK3 (100404815): mitogen-activated protein kinase 3 [K04371; EC 2.7.11.24]
MYC (100407754): myc proto-oncogene protein [K04377]
GADD45A (100394399): growth arrest and DNA damage-inducible protein GADD45 alpha isoform X1 [K04402]
GADD45G (100405303): growth arrest and DNA damage-inducible protein GADD45 gamma [K04402]
GADD45B (100412572): growth arrest and DNA damage-inducible protein GADD45 beta [K04402]
TP53 (100415710): cellular tumor antigen p53 isoform X1 [K04451]
100385633: transcription factor 7-like 1 [K04490]
TCF7L1 (100403963): transcription factor 7-like 1 isoform X2 [K04490]
TCF7L2 (100406757): transcription factor 7-like 2 isoform X1 [K04491]
LEF1 (100399759): lymphoid enhancer-binding factor 1 isoform X5 [K04492]
100399312: G1/S-specific cyclin-D1-like [K04503]
CCND1 (103796419): G1/S-specific cyclin-D1 [K04503]
RET (100403596): proto-oncogene tyrosine-protein kinase receptor Ret isoform X1 [K05126; EC 2.7.10.1]
CDH1 (100398679): cadherin-1 [K05689]
CDKN1A (100894215): cyclin-dependent kinase inhibitor 1 [K06625]
KRAS (118144179): GTPase KRas isoform X2 [K07827]
NRAS (100414782): GTPase NRas isoform X2 [K07828]
108591807: GTPase NRas-like [K07828]
RXRA (100407498): retinoic acid receptor RXR-alpha isoform X1 [K08524]
RXRB (100414004): retinoic acid receptor RXR-beta isoform X2 [K08525]
RXRG (100386851): retinoic acid receptor RXR-gamma isoform X1 [K08526]
PPARG (100414099): peroxisome proliferator-activated receptor gamma isoform X1 [K08530]
CCDC6 (100409420): coiled-coil domain-containing protein 6 [K09288]
NCOA4 (100389831): nuclear receptor coactivator 4 isoform X3 [K09289]
LOC100386874 (100386874): tropomyosin 3 [K09290]
100393965: tropomyosin 3 [K09290]
TPM3 (100412800): tropomyosin alpha-3 chain isoform X3 [K09290]
TPR (100415679): nucleoprotein TPR [K09291]
TFG (100415422): protein TFG isoform X1 [K09292]
PAX8 (100386350): paired box protein Pax-8 isoform X1 [K09293]
DDB2 (100390419): DNA damage-binding protein 2 isoform X1 [K10140]
BAK1 (100387945): bcl-2 homologous antagonist/killer [K14021]

Name of this pathway: Thyroid cancer - Callithrix jacchus (white-tufted-ear marmoset)
KEGG pathway cjc05216
Class: Human Diseases > Cancer: specific types

Thyroid cancer is the most common endocrine malignancy and accounts for the majority of endocrine cancer- related deaths each year. More than 95% of thyroid carcinomas are derived from follicular cells. Their behavior varies from the indolent growing, well-differentiated papillary and follicular carcinomas (PTC and FTC, respectively) to the extremely aggressive undifferentiated carcinoma (UC). Somatic rearrangements of RET and TRK are almost exclusively found in PTC and may be found in early stages. The most distinctive molecular features of FTC are the prominence of aneuploidy and the high prevalence of RAS mutations and PAX8-PPAR{gamma} rearrangements. p53 seems to play a crucial role in the dedifferentiation process of thyroid carcinoma.
